salicortin biosynthesis in Hypericibacter adhaerens
Subsystem of Hypericibacter-adhaerens (paromita98/RECONSTRUCTION-OF-GENOME-SCALE-METABOLIC-MODEL), a genome-scale metabolic model of Hypericibacter adhaerens. It holds 8 reactions and 1 gene.

reaction | equation | compartment | EC | gene rule | PMID
rxn01293_c0: Aromatic alcohol:NAD+ oxidoreductase | NAD + Phenylcarbinol <-> H+ + NADH + Benzaldehyde | cytosol | 1.1.1.90 | - | -
rxn01597_c0: cyclohexanol:NAD+ oxidoreductase | H+ + NADH + Cyclohexanone <-> NAD + Hexalin | cytosol | 1.1.1.90 | - | -
rxn01902_c0: Phenylethylalcohol:NAD+ oxidoreductase | NAD + 2-phenylethanol <-> H+ + NADH + alpha-Tolualdehyde | cytosol | 1.1.1.1 | NZ_CP042582_1_1403109_1404215 | -
rxn02996_c0: 4-Hydroxyphenylethanol:NAD+ oxidoreductase | NAD + Tyrosol <-> H+ + NADH + 4-Hydroxyphenylacetaldehyde | cytosol | 1.1.1.1 | NZ_CP042582_1_1403109_1404215 | -
rxn03547_c0: p-Cumic alcohol:NAD+ oxidoreductase | NAD + p-Cumic alcohol <-> H+ + NADH + Cuminaldehyde | cytosol | 1.1.1.90 | - | -
rxn03594_c0: 4-Methylbenzyl alcohol:NAD+ oxidoreductase | NAD + 4-Tolylcarbinol <-> H+ + NADH + p-Tolualdehyde | cytosol | 1.1.1.90 | - | -
rxn03649_c0: Benzyl alcohol dehydrogenase | NAD + 3-methylbenzylalcohol <-> H+ + NADH + m-Tolualdehyde | cytosol | 1.1.1.90 | - | -
rxn03650_c0: rxn03650 | NAD + 2-Methylbenzyl alcohol <-> H+ + NADH + o-Tolualdehyde | cytosol | 1.1.1.90 | - | -